# Alanine, aspartate and glutamate metabolism - Pseudomonas tremae
KEGG pathway ptre00250
Organism: Pseudomonas tremae (Prokaryotes > Bacteria > other Gammaproteobacteria > Pseudomonas)
Genes are placed on KEGG's reference pathway by orthology. The organism may not use every step.
Class: Metabolism > Amino acid metabolism

## GABA (gamma-Aminobutyrate) shunt (module M00027, partly present)
Step 1: L-Glutamate => 4-Aminobutanoate. Reaction R00261. No gene is listed for this step.
Step 2: 4-Aminobutanoate <=> Succinate semialdehyde. 4-Aminobutanoate + 2-Oxoglutarate <=> Succinate semialdehyde + L-Glutamate (R01648, EC 2.6.1.19). Catalysed by 4-aminobutyrate aminotransferase / (S)-3-amino-2-methylpropionate transaminase / 5-aminovalerate transaminase: gabT (I9H09_01295); 5-aminovalerate/4-aminobutyrate aminotransferase: gabT (I9H09_01575).
Step 3: Succinate semialdehyde => Succinate. Succinate semialdehyde + NAD+ + H2O <=> Succinate + NADH + H+ (R00713, EC 1.2.1.16, 1.2.1.24). Catalysed by succinate-semialdehyde dehydrogenase / glutarate-semialdehyde dehydrogenase: I9H09_01285, gabD (I9H09_01570), I9H09_13530; succinate-semialdehyde dehydrogenase: I9H09_13570. Alternatively: Succinate semialdehyde + NADP+ + H2O <=> Succinate + NADPH + H+ (R00714, EC 1.2.1.16, 1.2.1.79). Catalysed by succinate-semialdehyde dehydrogenase / glutarate-semialdehyde dehydrogenase: I9H09_01285, gabD, I9H09_13530; succinate-semialdehyde dehydrogenase: I9H09_13570.

## Further reactions
  L-Glutamate <=> Ammonia + 2-Oxoglutarate. L-Glutamate + NAD+ + H2O <=> 2-Oxoglutarate + Ammonia + NADH + H+ (R00243, EC 1.4.1.2). Catalysed by glutamate dehydrogenase: I9H09_16260.
  L-Glutamate <=> Ammonia + 2-Oxoglutarate. L-Glutamate + NADP+ + H2O <=> 2-Oxoglutarate + Ammonia + NADPH + H+ (R00248, EC 1.4.1.13). Catalysed by glutamate synthase (NADPH) large chain: gltB (I9H09_22235); glutamate synthase (NADPH) small chain: I9H09_22230.
  L-Glutamine + 2-Oxoglutarate => L-Glutamate. 2 L-Glutamate + NADP+ <=> L-Glutamine + 2-Oxoglutarate + NADPH + H+ (R00114, EC 1.4.1.13). Catalysed by glutamate synthase (NADPH) large chain: gltB; glutamate synthase (NADPH) small chain: I9H09_22230.
  L-Glutamate => L-Glutamine. ATP + L-Glutamate + Ammonia <=> ADP + Orthophosphate + L-Glutamine (R00253, EC 6.3.1.2). Catalysed by glutamine synthetase: I9H09_08470, glnA (I9H09_23520), I9H09_23925, I9H09_23930.
  L-Glutamine => Ammonia + L-Glutamate. L-Glutamine + H2O <=> L-Glutamate + Ammonia (R00256, EC 3.5.1.2, 6.3.5.5). Catalysed by glutaminase: glsB (I9H09_14235); carbamoyl-phosphate synthase large subunit: carB (I9H09_19745); carbamoyl-phosphate synthase small subunit: carA (I9H09_19750).
  L-Glutamine => Carbamoyl phosphate. 2 ATP + L-Glutamine + HCO3- + H2O <=> 2 ADP + Orthophosphate + L-Glutamate + Carbamoyl phosphate (R00575, EC 6.3.5.5). Catalysed by carbamoyl-phosphate synthase large subunit: carB; carbamoyl-phosphate synthase small subunit: carA.
  2-Oxoglutaramate => 2-Oxoglutarate. 2-Oxoglutaramate + H2O <=> 2-Oxoglutarate + Ammonia (R00269, EC 3.5.1.3). Catalysed by omega-amidase: I9H09_06040.
  L-Glutamine => D-Glucosamine 6-phosphate. L-Glutamine + D-Fructose 6-phosphate <=> L-Glutamate + D-Glucosamine 6-phosphate (R00768, EC 2.6.1.16). Catalysed by glutamine---fructose-6-phosphate transaminase (isomerizing): glmS (I9H09_25340).
  L-Glutamine => 5-Phosphoribosylamine. 5-Phosphoribosylamine + Diphosphate + L-Glutamate <=> L-Glutamine + 5-Phospho-alpha-D-ribose 1-diphosphate + H2O (R01072, EC 2.4.2.14). Catalysed by amidophosphoribosyltransferase: purF (I9H09_16545).
  (S)-1-Pyrroline-5-carboxylate <=> L-Glutamate. (S)-1-Pyrroline-5-carboxylate + NAD+ + 2 H2O <=> L-Glutamate + NADH + H+ (R00707, EC 1.2.1.88). Catalysed by RHH-type transcriptional regulator, proline utilization regulon repressor / proline dehydrogenase / delta 1-pyrroline-5-carboxylate dehydrogenase: putA (I9H09_21710).
  (S)-1-Pyrroline-5-carboxylate <=> L-Glutamate. (S)-1-Pyrroline-5-carboxylate + NADP+ + 2 H2O <=> L-Glutamate + NADPH + H+ (R00708, EC 1.2.1.88). Catalysed by RHH-type transcriptional regulator, proline utilization regulon repressor / proline dehydrogenase / delta 1-pyrroline-5-carboxylate dehydrogenase: putA.
  L-Alanine <=> Pyruvate. L-Alanine + 2-Oxoglutarate <=> Pyruvate + L-Glutamate (R00258, EC 2.6.1.2). Catalysed by alanine-synthesizing transaminase: I9H09_07845.
  2-Oxosuccinamate => Oxaloacetate. 2-Oxosuccinamate + H2O <=> Oxaloacetate + Ammonia (R00348, EC 3.5.1.3). Catalysed by omega-amidase: I9H09_06040.
  L-Aspartate => Oxaloacetate. L-Aspartate + H2O + Oxygen <=> Oxaloacetate + Ammonia + Hydrogen peroxide (R00357, EC 1.4.3.16). Catalysed by L-aspartate oxidase: nadB (I9H09_18560).
  L-Asparagine => L-Aspartate. L-Asparagine + H2O <=> L-Aspartate + Ammonia (R00485, EC 3.5.1.1). Catalysed by L-asparaginase: I9H09_00590.
  L-Aspartate => Fumarate. L-Aspartate <=> Fumarate + Ammonia (R00490, EC 4.3.1.1). Catalysed by aspartate ammonia-lyase: aspA (I9H09_00600).
  L-Aspartate <=> L-Asparagine. ATP + L-Aspartate + L-Glutamine + H2O <=> AMP + Diphosphate + L-Asparagine + L-Glutamate (R00578, EC 6.3.5.4). Catalysed by asparagine synthase (glutamine-hydrolysing): I9H09_17450.
  L-Aspartate => N6-(1,2-Dicarboxyethyl)-AMP. GTP + IMP + L-Aspartate <=> GDP + Orthophosphate + N6-(1,2-Dicarboxyethyl)-AMP (R01135, EC 6.3.4.4). Catalysed by adenylosuccinate synthase: I9H09_21335.
  N6-(1,2-Dicarboxyethyl)-AMP => Fumarate. N6-(1,2-Dicarboxyethyl)-AMP <=> Fumarate + AMP (R01083, EC 4.3.2.2). Catalysed by adenylosuccinate lyase: purB (I9H09_10770).
  L-Aspartate => N-Carbamoyl-L-aspartate. Carbamoyl phosphate + L-Aspartate <=> Orthophosphate + N-Carbamoyl-L-aspartate (R01397, EC 2.1.3.2). Catalysed by aspartate carbamoyltransferase catalytic subunit: I9H09_21825, I9H09_23675.
  L-Aspartate => N-(L-Arginino)succinate. ATP + L-Citrulline + L-Aspartate <=> AMP + Diphosphate + N-(L-Arginino)succinate (R01954, EC 6.3.4.5). Catalysed by argininosuccinate synthase: I9H09_18225.
  N-(L-Arginino)succinate => Fumarate. N-(L-Arginino)succinate <=> Fumarate + L-Arginine (R01086, EC 4.3.2.1). Catalysed by argininosuccinate lyase: argH (I9H09_25800).

## Compounds on the reference map, across all species
Ammonia; Pyruvate; L-Glutamate; 2-Oxoglutarate; Oxaloacetate; L-Alanine; Succinate; L-Aspartate; L-Glutamine; Fumarate; L-Asparagine; Citrate; Carbamoyl phosphate; Succinate semialdehyde; 4-Aminobutanoate; D-Glucosamine 6-phosphate; D-Aspartate; N-Carbamoyl-L-aspartate; 2-Oxoglutaramate; N-Acetyl-L-aspartate; 2-Oxosuccinamate; 5-Phosphoribosylamine; N-(L-Arginino)succinate; N6-(1,2-Dicarboxyethyl)-AMP; (S)-1-Pyrroline-5-carboxylate; N-Acetylaspartylglutamate; beta-Citryl-L-glutamate; N-Acetylaspartylglutamylglutamate

## Related pathways
  Glycolysis / Gluconeogenesis; Citrate cycle (TCA cycle); Arginine biosynthesis; Purine metabolism; Pyrimidine metabolism; Glycine, serine and threonine metabolism; Monobactam biosynthesis; Lysine biosynthesis; Arginine and proline metabolism; Histidine metabolism; beta-Alanine metabolism; Cyanoamino acid metabolism; D-Amino acid metabolism; Glutathione metabolism; Amino sugar and nucleotide sugar metabolism; Pyruvate metabolism; Glyoxylate and dicarboxylate metabolism; Butanoate metabolism; C5-Branched dibasic acid metabolism; Nicotinate and nicotinamide metabolism; Pantothenate and CoA biosynthesis; Porphyrin metabolism; Nitrogen metabolism
